C5-Branched dibasic acid metabolism - Sagittula sp. MA-2
KEGG pathway sagz00660
Organism: Sagittula sp. MA-2 (Prokaryotes > Bacteria > Alphaproteobacteria > Sagittula)
The steps and any description are KEGG's general ones. This genome's genes are matched to them by orthology.
Class: Metabolism > Carbohydrate metabolism

## Isoleucine biosynthesis, pyruvate => 2-oxobutanoate (module M00535, partly present)
1) Pyruvate => (R)-2-Methylmalate. Reaction R07399. No gene is listed for this step.
2) (R)-2-Methylmalate <=> 2-Methylmaleate. (R)-2-Methylmalate <=> 2-Methylmaleate + H2O (R03896, EC 4.2.1.35). Catalysed by 3-isopropylmalate/(R)-2-methylmalate dehydratase large subunit: leuC (QNI11_20850); 3-isopropylmalate/(R)-2-methylmalate dehydratase small subunit: leuD (QNI11_20840).
3) 2-Methylmaleate <=> D-erythro-3-Methylmalate. 2-Methylmaleate + H2O <=> D-erythro-3-Methylmalate (R03898, EC 4.2.1.35). Catalysed by 3-isopropylmalate/(R)-2-methylmalate dehydratase large subunit: leuC; 3-isopropylmalate/(R)-2-methylmalate dehydratase small subunit: leuD.
4) D-erythro-3-Methylmalate <=> 2-Oxobutanoate. 2-Oxobutanoate + CO2 + NADH + H+ <=> D-erythro-3-Methylmalate + NAD+ (R00994, EC 1.1.1.85). Catalysed by 3-isopropylmalate dehydrogenase: leuB (QNI11_20810).

## Further reactions
* Pyruvate => Parapyruvate. Parapyruvate <=> 2 Pyruvate (R00008, EC 4.1.3.17). Catalysed by 4-hydroxy-4-methyl-2-oxoglutarate aldolase: QNI11_06425, QNI11_06805, QNI11_24745.
* Pyruvate => (S)-2-Acetolactate. (S)-2-Acetolactate + CO2 <=> 2 Pyruvate (R00226, EC 2.2.1.6). Catalysed by acetolactate synthase I/II/III large subunit: QNI11_06610, QNI11_10540, QNI11_12965, QNI11_23240; acetolactate synthase I/III small subunit: ilvN (QNI11_10550).
* Propanoyl-CoA + Glyoxylate <=> L-erythro-3-Methylmalyl-CoA (R00934, EC 4.1.3.24). Catalysed by malyl-CoA/(S)-citramalyl-CoA lyase: QNI11_16165, QNI11_18100.
* L-erythro-3-Methylmalyl-CoA <=> 2-Methylfumaryl-CoA. L-erythro-3-Methylmalyl-CoA <=> 2-Methylfumaryl-CoA + H2O (R05076, EC 4.2.1.148). Catalysed by 2-methylfumaryl-CoA hydratase: QNI11_04590.
* Itaconate <=> Itaconyl-CoA. ATP + Itaconate + CoA <=> ADP + Orthophosphate + Itaconyl-CoA (R02404, EC 6.2.1.5). Catalysed by succinyl-CoA synthetase alpha subunit: sucD (QNI11_04540); succinyl-CoA synthetase beta subunit: sucC (QNI11_04550).
* Itaconyl-CoA <=> Itaconate. Succinyl-CoA + Itaconate <=> Succinate + Itaconyl-CoA (R02407, EC 2.8.3.-). Catalysed by itaconate CoA-transferase: QNI11_25930.
* (3S)-Citramalyl-CoA <=> Pyruvate. (3S)-Citramalyl-CoA <=> Acetyl-CoA + Pyruvate (R00237, EC 4.1.3.25). Catalysed by malyl-CoA/(S)-citramalyl-CoA lyase: QNI11_16165, QNI11_18100.
* (S)-2-Methylmalate <=> (3S)-Citramalyl-CoA. Succinyl-CoA + (S)-2-Methylmalate <=> Succinate + (3S)-Citramalyl-CoA (R03154, EC 2.8.3.22). Catalysed by itaconate CoA-transferase: QNI11_25930.
